Organism: Cyanidioschyzon merolae
Source: MapMan bin assignment (Mercator4 X4, Ensembl Plants 39)

Genes assigned to this bin (1):
- CYME_CMT560C (probable delta(24)-sterol C-methyltransferase)

MapMan bin: Redox homeostasis > low-molecular-weight scavengers > tocopherol biosynthesis > gamma-tocopherol methyltransferase (VTE4/TMT)
Identifier: 10.3.2.6
Parent bin: Redox homeostasis > low-molecular-weight scavengers > tocopherol biosynthesis
